# Amino sugar and nucleotide sugar metabolism - Thiomicrospira cyclica
KEGG pathway tcy00520
Organism: Thiomicrospira cyclica (Prokaryotes > Bacteria > other Gammaproteobacteria > Thiomicrospira)
Projected from a reference pathway through KEGG orthologs, so not all of it need apply to this organism.
Class: Metabolism > Glycan biosynthesis and metabolism

## UDP-MurNAc biosynthesis, Fru-6P => UDP-MurNAc (module M00995, complete in this genome)
Step 1: D-Fructose 6-phosphate => D-Glucosamine 6-phosphate. L-Glutamine + D-Fructose 6-phosphate <=> L-Glutamate + D-Glucosamine 6-phosphate (R00768, EC 2.6.1.16). Catalysed by glutamine---fructose-6-phosphate transaminase (isomerizing): Thicy_0005.
Step 2: D-Glucosamine 6-phosphate <=> alpha-D-Glucosamine 1-phosphate. alpha-D-Glucosamine 1-phosphate <=> D-Glucosamine 6-phosphate (R02060, EC 5.4.2.10). Catalysed by phosphoglucosamine mutase: Thicy_0634.
Step 3: alpha-D-Glucosamine 1-phosphate => N-Acetyl-alpha-D-glucosamine 1-phosphate. Acetyl-CoA + alpha-D-Glucosamine 1-phosphate <=> CoA + N-Acetyl-alpha-D-glucosamine 1-phosphate (R05332, EC 2.3.1.157). Catalysed by bifunctional UDP-N-acetylglucosamine pyrophosphorylase / glucosamine-1-phosphate N-acetyltransferase: Thicy_1605.
Step 4: N-Acetyl-alpha-D-glucosamine 1-phosphate => UDP-N-acetyl-alpha-D-glucosamine. UTP + N-Acetyl-alpha-D-glucosamine 1-phosphate <=> Diphosphate + UDP-N-acetyl-alpha-D-glucosamine (R00416, EC 2.7.7.23). Catalysed by bifunctional UDP-N-acetylglucosamine pyrophosphorylase / glucosamine-1-phosphate N-acetyltransferase: Thicy_1605.
Step 5: UDP-N-acetyl-alpha-D-glucosamine => UDP-N-acetyl-3-(1-carboxyvinyl)-D-glucosamine. Phosphoenolpyruvate + UDP-N-acetyl-alpha-D-glucosamine <=> UDP-N-acetyl-3-(1-carboxyvinyl)-D-glucosamine + Orthophosphate (R00660, EC 2.5.1.7). Catalysed by UDP-N-acetylglucosamine 1-carboxyvinyltransferase: Thicy_0477.
Step 6: UDP-N-acetyl-3-(1-carboxyvinyl)-D-glucosamine => UDP-N-acetylmuramate. UDP-N-acetylmuramate + NAD+ <=> UDP-N-acetyl-3-(1-carboxyvinyl)-D-glucosamine + NADH + H+ (R03191, EC 1.3.1.98). Catalysed by UDP-N-acetylmuramate dehydrogenase: Thicy_1120. Alternatively: UDP-N-acetylmuramate + NADP+ <=> UDP-N-acetyl-3-(1-carboxyvinyl)-D-glucosamine + NADPH + H+ (R03192, EC 1.3.1.98). Catalysed by UDP-N-acetylmuramate dehydrogenase: Thicy_1120.

## UDP-MurNAc biosynthesis, anhMurNAc => UDP-MurNAc (module M00996, complete in this genome)
Step 1: 1,6-Anhydro-N-acetyl-beta-muramate => N-Acetylmuramic acid 6-phosphate. ATP + 1,6-Anhydro-N-acetyl-beta-muramate + H2O <=> ADP + N-Acetylmuramic acid 6-phosphate (R12755, EC 2.7.1.170). Catalysed by anhydro-N-acetylmuramic acid kinase: Thicy_1190.
Step 2: N-Acetylmuramic acid 6-phosphate => N-Acetylmuramate. N-Acetylmuramic acid 6-phosphate + H2O <=> N-Acetylmuramate + Orthophosphate (R11785, EC 3.1.3.105). Catalysed by N-acetyl-D-muramate 6-phosphate phosphatase: Thicy_0822.
Step 3: N-Acetylmuramate => N-Acetylmuramic acid alpha-1-phosphate. N-Acetylmuramate + ATP <=> N-Acetylmuramic acid alpha-1-phosphate + ADP (R11024, EC 2.7.1.221). Catalysed by N-acetylmuramate 1-kinase: Thicy_1265.
Step 4: N-Acetylmuramic acid alpha-1-phosphate => UDP-N-acetylmuramate. N-Acetylmuramic acid alpha-1-phosphate + UTP <=> UDP-N-acetylmuramate + Diphosphate (R11025, EC 2.7.7.99). Catalysed by N-acetyl-alpha-D-muramate 1-phosphate uridylyltransferase: Thicy_1264.

## UDP-Glc biosynthesis, Glc => UDP-Glc (module M00549, complete in this genome)
Step 1: alpha-D-Glucose => alpha-D-Glucose 6-phosphate. ATP + alpha-D-Glucose <=> ADP + alpha-D-Glucose 6-phosphate (R01786, EC 2.7.1.2). Catalysed by glucokinase: Thicy_1318.
Step 2: alpha-D-Glucose 6-phosphate <=> D-Glucose 1-phosphate. D-Glucose 1-phosphate <=> alpha-D-Glucose 6-phosphate (R00959, EC 5.4.2.2). Catalysed by phosphoglucomutase: Thicy_0054; phosphomannomutase / phosphoglucomutase: Thicy_0652.
Step 3: D-Glucose 1-phosphate <=> UDP-glucose. UTP + D-Glucose 1-phosphate <=> Diphosphate + UDP-glucose (R00289, EC 2.7.7.9). Catalysed by UTP--glucose-1-phosphate uridylyltransferase: Thicy_0222.

## Further reactions
UDP-glucose => UDP-glucuronate. UDP-glucose + H2O + 2 NAD+ <=> UDP-glucuronate + 2 NADH + 2 H+ (R00286, EC 1.1.1.22). Catalysed by UDPglucose 6-dehydrogenase: Thicy_0224.
D-Mannose 6-phosphate <=> D-Mannose 1-phosphate (R01818, EC 5.4.2.8). Catalysed by phosphomannomutase / phosphoglucomutase: Thicy_0652.
UDP-glucose <=> UDP-alpha-D-galactose (R00291, EC 5.1.3.2). Catalysed by UDP-glucose 4-epimerase: Thicy_0906, Thicy_0909.
N-Acetyl-D-glucosamine => N-Acetyl-alpha-D-glucosamine 1-phosphate. N-Acetyl-D-glucosamine + ATP <=> N-Acetyl-alpha-D-glucosamine 1-phosphate + ADP (R08968, EC 2.7.1.162, 2.7.1.-). Catalysed by N-acetylmuramate 1-kinase: Thicy_1265.
Chitobiose => N-Acetyl-D-glucosamine. Chitobiose + H2O <=> 2 N-Acetyl-D-glucosamine (R00022, EC 3.2.1.52). Catalysed by beta-N-acetylhexosaminidase: Thicy_1121.
alpha-D-Glucose 6-phosphate <=> beta-D-Fructose 6-phosphate (R02740, EC 5.3.1.9). Catalysed by glucose-6-phosphate isomerase: Thicy_0223.
alpha-D-Glucose 6-phosphate <=> D-Fructose 6-phosphate (R13199, EC 5.3.1.9). Catalysed by glucose-6-phosphate isomerase: Thicy_0223.
D-Glucose 1-phosphate <=> ADP-glucose. ATP + D-Glucose 1-phosphate <=> Diphosphate + ADP-glucose (R00948, EC 2.7.7.27). Catalysed by glucose-1-phosphate adenylyltransferase: Thicy_1317.
D-Fructose => D-Fructose 6-phosphate. ATP + D-Fructose <=> ADP + D-Fructose 6-phosphate (R00760, EC 2.7.1.4). Catalysed by fructokinase: Thicy_1049.

## Modules complete in this genome
UDP-Glc biosynthesis, Glc => UDP-Glc (M00549)
UDP-GlcNAc biosynthesis, prokaryotes, Fru-6P => UDP-GlcNAc (M00909)
UDP-MurNAc biosynthesis, Fru-6P => UDP-MurNAc (M00995)
UDP-MurNAc biosynthesis, anhMurNAc => UDP-MurNAc (M00996)
